Pathway: Arginine biosynthesis - Lysobacter capsici
KEGG pathway lcp00220
Organism: Lysobacter capsici (Prokaryotes > Bacteria > other Gammaproteobacteria > Lysobacter)
The steps and any description are KEGG's general ones. This genome's genes are matched to them by orthology.
Class: Metabolism > Amino acid metabolism

[Arginine biosynthesis, glutamate => acetylcitrulline => arginine (module M00845, complete in this genome)]
1) L-Glutamate => N-Acetyl-L-glutamate. Acetyl-CoA + L-Glutamate <=> CoA + N-Acetyl-L-glutamate (R00259, EC 2.3.1.1). Catalysed by amino-acid N-acetyltransferase: LC55x_5480; bifunctional N-acetylglutamate synthase/kinase: argB (LC55x_3306).
2) N-Acetyl-L-glutamate => N-Acetyl-L-glutamate 5-phosphate. ATP + N-Acetyl-L-glutamate <=> ADP + N-Acetyl-L-glutamate 5-phosphate (R02649, EC 2.7.2.8). Catalysed by bifunctional N-acetylglutamate synthase/kinase: argB.
3) N-Acetyl-L-glutamate 5-phosphate => N-Acetyl-L-glutamate 5-semialdehyde. N-Acetyl-L-glutamate 5-semialdehyde + Orthophosphate + NADP+ <=> N-Acetyl-L-glutamate 5-phosphate + NADPH + H+ (R03443, EC 1.2.1.38). Catalysed by N-acetyl-gamma-glutamyl-phosphate reductase: argC (LC55x_3304).
4) N-Acetyl-L-glutamate 5-semialdehyde => N-Acetylornithine. N-Acetylornithine + 2-Oxoglutarate <=> N-Acetyl-L-glutamate 5-semialdehyde + L-Glutamate (R02283, EC 2.6.1.11). Catalysed by acetylornithine/N-succinyldiaminopimelate aminotransferase: LC55x_0976.
5) N-Acetylornithine + Carbamoyl phosphate => N-Acetyl-L-citrulline. Carbamoyl phosphate + N-Acetylornithine <=> Orthophosphate + N-Acetyl-L-citrulline (R07245, EC 2.1.3.9). Catalysed by N-acetylornithine carbamoyltransferase: argF (LC55x_3309).
6) N-Acetyl-L-citrulline => L-Citrulline. N-Acetyl-L-citrulline + H2O <=> Acetate + L-Citrulline (R09107, EC 3.5.1.16). Catalysed by acetylornithine deacetylase: argE (LC55x_3307).
7) L-Citrulline + L-Aspartate => N-(L-Arginino)succinate. ATP + L-Citrulline + L-Aspartate <=> AMP + Diphosphate + N-(L-Arginino)succinate (R01954, EC 6.3.4.5). Catalysed by argininosuccinate synthase: argG (LC55x_3308).
8) N-(L-Arginino)succinate => L-Arginine + Fumarate. N-(L-Arginino)succinate <=> Fumarate + L-Arginine (R01086, EC 4.3.2.1). Catalysed by argininosuccinate lyase: argH (LC55x_3302).

[Ornithine-ammonia cycle (module M00978, partly present)]
1) Ammonia => L-Glutamine. ATP + L-Glutamate + Ammonia <=> ADP + Orthophosphate + L-Glutamine (R00253, EC 6.3.1.2). Catalysed by glutamine synthetase: glnA (LC55x_0205).
2) L-Glutamine => Carbamoyl phosphate. 2 ATP + L-Glutamine + HCO3- + H2O <=> 2 ADP + Orthophosphate + L-Glutamate + Carbamoyl phosphate (R00575, EC 6.3.5.5). Catalysed by carbamoyl-phosphate synthase large subunit: carB (LC55x_2482); carbamoyl-phosphate synthase small subunit: carA (LC55x_2479).
3) Carbamoyl phosphate => L-Citrulline. Reaction R01398. No gene is listed for this step.
4) L-Citrulline => N-(L-Arginino)succinate. Reaction R01954 (argG), as in step 7 of module M00845.
5) N-(L-Arginino)succinate => L-Arginine. Reaction R01086 (argH), as in step 8 of module M00845.
6) L-Arginine => CO2 + Ammonia. Reaction R13308. No gene is listed for this step.

[Further reactions]
- N-Acetylornithine => L-Ornithine. N-Acetylornithine + H2O <=> Acetate + L-Ornithine (R00669, EC 3.5.1.16). Catalysed by acetylornithine deacetylase: argE.
- L-Arginine => L-Ornithine + Urea. L-Arginine + H2O <=> L-Ornithine + Urea (R00551, EC 3.5.3.1). Catalysed by arginase: rocF (LC55x_2008), LC55x_4769, rocF (LC55x_4460).
- L-Glutamate <=> Ammonia. L-Glutamate + NAD+ + H2O <=> 2-Oxoglutarate + Ammonia + NADH + H+ (R00243, EC 1.4.1.2). Catalysed by glutamate dehydrogenase: LC55x_2818.
- L-Glutamine => Ammonia. L-Glutamine + H2O <=> L-Glutamate + Ammonia (R00256, EC 6.3.5.5). Catalysed by carbamoyl-phosphate synthase large subunit: carB; carbamoyl-phosphate synthase small subunit: carA.
- 2-Oxoglutarate => L-Glutamate. L-Alanine + 2-Oxoglutarate <=> Pyruvate + L-Glutamate (R00258, EC 2.6.1.2). Catalysed by alanine-synthesizing transaminase: LC55x_0590.
- 2-Oxoglutarate => L-Glutamate. L-Aspartate + 2-Oxoglutarate <=> Oxaloacetate + L-Glutamate (R00355, EC 2.6.1.1). Catalysed by aspartate aminotransferase: LC55x_3908.

[Modules complete in this genome]
- Ornithine biosynthesis, glutamate => ornithine (M00028)
- Arginine biosynthesis, glutamate => acetylcitrulline => arginine (M00845)
